L-lysine degradation via saccharopine pathway in Echinostoma caproni

Class: Amino-acid degradation. Proteins placed by automatic annotation (unreviewed entries).

Other members. Genes: ECPE_LOCUS2298 (A0A183A5R3), ECPE_LOCUS3948 (A0A183AAG3)
